Organism: Gimesia aquarii. Proteins placed by automatic annotation (unreviewed entries).

Other members. Genes: shc_1 (V202x_11290, A0A517WRC0), shc_2 (V202x_25790, A0A517WVB7)

Pathway: hopanoid biosynthesis (secondary metabolite biosynthesis) in Gimesia aquarii.
